Propanoate metabolism - Cobetia amphilecti
KEGG pathway camh00640
Organism: Cobetia amphilecti (Prokaryotes > Bacteria > other Gammaproteobacteria > Cobetia)
Derived from the reference map by orthology, which does not show that the pathway is active here.
Class: Metabolism > Carbohydrate metabolism

## Methylcitrate cycle (module M00982, complete in this genome)
1. Oxaloacetate + Propanoyl-CoA <=> 2-Methylcitrate. 2-Methylcitrate + CoA <=> Propanoyl-CoA + Oxaloacetate + H2O (R00931, EC 2.3.3.5). Catalysed by 2-methylcitrate synthase: prpC (LCW13_02930).
2. 2-Methylcitrate => 2-Methyl-trans-aconitate. 2-Methylcitrate <=> 2-Methyl-trans-aconitate + H2O (R11263, EC 4.2.1.117). Catalysed by 2-methylcitrate dehydratase (2-methyl-trans-aconitate forming): acnD (LCW13_02935).
3. 2-Methyl-trans-aconitate <=> (Z)-But-2-ene-1,2,3-tricarboxylate (R11264, EC 5.3.3.-). Catalysed by 2-methylaconitate isomerase: prpF (LCW13_02940).
* Alternative to steps 2-3: 2-Methylcitrate => (Z)-But-2-ene-1,2,3-tricarboxylate. 2-Methylcitrate <=> (Z)-But-2-ene-1,2,3-tricarboxylate + H2O (R04424, EC 4.2.1.79). Catalysed by 2-methylcitrate dehydratase: LCW13_02945.
4. (Z)-But-2-ene-1,2,3-tricarboxylate <=> (2S,3R)-3-Hydroxybutane-1,2,3-tricarboxylate. (2S,3R)-3-Hydroxybutane-1,2,3-tricarboxylate <=> (Z)-But-2-ene-1,2,3-tricarboxylate + H2O (R04425, EC 4.2.1.99). Catalysed by aconitate hydratase 2 / 2-methylisocitrate dehydratase: acnB (LCW13_12430).
5. (2S,3R)-3-Hydroxybutane-1,2,3-tricarboxylate <=> Succinate. (2S,3R)-3-Hydroxybutane-1,2,3-tricarboxylate <=> Pyruvate + Succinate (R00409, EC 4.1.3.30). Catalysed by methylisocitrate lyase: prpB (LCW13_02925).
6. Succinate => Fumarate. Quinone + Succinate <=> Hydroquinone + Fumarate (R02164, EC 1.3.5.1). Catalysed by succinate dehydrogenase flavoprotein subunit: sdhA (LCW13_02640); succinate dehydrogenase iron-sulfur subunit: LCW13_02645; succinate dehydrogenase cytochrome b subunit: sdhC (LCW13_02630); succinate dehydrogenase membrane anchor subunit: sdhD (LCW13_02635).
7. Fumarate => (S)-Malate. (S)-Malate <=> Fumarate + H2O (R01082, EC 4.2.1.2). Catalysed by fumarate hydratase, class I: LCW13_09695; fumarate hydratase, class II: LCW13_12055.
8. (S)-Malate => Oxaloacetate. (S)-Malate + Quinone <=> Oxaloacetate + Hydroquinone (R00361, EC 1.1.5.4). Catalysed by malate dehydrogenase (quinone): LCW13_13315.

## Dimethylsulfoniopropionate (DMSP) degradation, cleavage pathway, DMSP => acetyl-CoA (module M00991, complete in this genome)
1. S,S-Dimethyl-beta-propiothetin => Dimethyl sulfide + 3-Hydroxypropanoate. Reaction R13452. No gene is listed for this step.
2. 3-Hydroxypropanoate => 3-Oxopropanoate. Reaction R13457. No gene is listed for this step.
3. 3-Oxopropanoate => Acetyl-CoA. 3-Oxopropanoate + CoA + NAD+ <=> Acetyl-CoA + CO2 + NADH + H+ (R00705, EC 1.2.1.18, 1.2.1.27). Catalysed by malonate-semialdehyde dehydrogenase (acetylating) / methylmalonate-semialdehyde dehydrogenase: LCW13_06955, LCW13_07620, LCW13_10555, LCW13_12495. Alternatively: 3-Oxopropanoate + CoA + NADP+ <=> Acetyl-CoA + CO2 + NADPH + H+ (R00706, EC 1.2.1.18). Catalysed by malonate-semialdehyde dehydrogenase (acetylating) / methylmalonate-semialdehyde dehydrogenase: LCW13_06955, LCW13_07620, LCW13_10555, LCW13_12495.

## Further reactions
* Propenoyl-CoA <=> 3-Hydroxypropionyl-CoA. 3-Hydroxypropionyl-CoA <=> Propenoyl-CoA + H2O (R03045, EC 4.2.1.17). Catalysed by 3-hydroxyacyl-CoA dehydrogenase / enoyl-CoA hydratase / 3-hydroxybutyryl-CoA epimerase / enoyl-CoA isomerase: fadB (LCW13_03070).
* Propanoyl-CoA <=> Propionyladenylate. Propionyladenylate + CoA <=> AMP + Propanoyl-CoA (R00926, EC 6.2.1.1, 6.2.1.17). Catalysed by acetyl-CoA synthetase: LCW13_02870, acs (LCW13_14670); propionyl-CoA synthetase: LCW13_08250.
* Propionyladenylate <=> Propanoate. ATP + Propanoate <=> Diphosphate + Propionyladenylate (R01354, EC 6.2.1.1, 6.2.1.17). Catalysed by acetyl-CoA synthetase: LCW13_02870, acs; propionyl-CoA synthetase: LCW13_08250.
* Propanoyl phosphate <=> Propanoyl-CoA. Propanoyl-CoA + Orthophosphate <=> Propanoyl phosphate + CoA (R00921, EC 2.3.1.8). Catalysed by phosphate acetyltransferase: pta (LCW13_12700).
* Thiamin diphosphate + 2-Oxobutanoate => 2-(alpha-Hydroxypropyl)thiamine diphosphate. 2-Oxobutanoate + Thiamin diphosphate <=> 2-(alpha-Hydroxypropyl)thiamine diphosphate + CO2 (R10996, EC 1.2.4.4). Catalysed by 2-oxoisovalerate dehydrogenase E1 component subunit alpha: LCW13_08720; 2-oxoisovalerate dehydrogenase E1 component subunit beta: LCW13_08725.
* 2-(alpha-Hydroxypropyl)thiamine diphosphate + Enzyme N6-(lipoyl)lysine <=> Enzyme N6-(S-propyldihydrolipoyl)lysine + Thiamin diphosphate (R10997, EC 1.2.4.4). Catalysed by 2-oxoisovalerate dehydrogenase E1 component subunit alpha: LCW13_08720; 2-oxoisovalerate dehydrogenase E1 component subunit beta: LCW13_08725.
* Enzyme N6-(S-propyldihydrolipoyl)lysine => Enzyme N6-(dihydrolipoyl)lysine + Propanoyl-CoA. Propanoyl-CoA + Enzyme N6-(dihydrolipoyl)lysine <=> CoA + Enzyme N6-(S-propyldihydrolipoyl)lysine (R10998, EC 2.3.1.168). Catalysed by 2-oxoisovalerate dehydrogenase E2 component (dihydrolipoyl transacylase): LCW13_08735.
* Enzyme N6-(dihydrolipoyl)lysine => Enzyme N6-(lipoyl)lysine. Enzyme N6-(dihydrolipoyl)lysine + NAD+ <=> Enzyme N6-(lipoyl)lysine + NADH + H+ (R07618, EC 1.8.1.4). Catalysed by dihydrolipoyl dehydrogenase: LCW13_06195, lpdA (LCW13_02660).
* Propenoyl-CoA => Propanoyl-CoA. Propanoyl-CoA + NADP+ <=> Propenoyl-CoA + NADPH + H+ (R00919, EC 1.3.1.-). Catalysed by acrylyl-CoA reductase (NADPH): LCW13_15110.
* 3-Oxopropanoate <=> beta-Alanine. L-Alanine + 3-Oxopropanoate <=> Pyruvate + beta-Alanine (R00907, EC 2.6.1.18). Catalysed by beta-alanine--pyruvate transaminase: LCW13_07625.
* beta-Alanine <=> 3-Oxopropanoate. beta-Alanine + 2-Oxoglutarate <=> 3-Oxopropanoate + L-Glutamate (R00908, EC 2.6.1.19). Catalysed by 4-aminobutyrate aminotransferase / (S)-3-amino-2-methylpropionate transaminase / 5-aminovalerate transaminase: gabT (LCW13_09395).
* Acetyl-CoA => Malonyl-CoA. ATP + Acetyl-CoA + HCO3- <=> ADP + Orthophosphate + Malonyl-CoA (R00742, EC 6.4.1.2). Catalysed by acetyl-CoA carboxylase, biotin carboxylase subunit: accC (LCW13_04160); acetyl-CoA carboxylase carboxyl transferase subunit alpha: accA (LCW13_15510); acetyl-CoA carboxylase carboxyl transferase subunit beta: accD (LCW13_05195); acetyl-CoA carboxylase biotin carboxyl carrier protein: accB (LCW13_04165).
* (S)-Methylmalonate semialdehyde => Propanoyl-CoA. (S)-Methylmalonate semialdehyde + CoA + NAD+ <=> Propanoyl-CoA + CO2 + NADH + H+ (R00935, EC 1.2.1.27). Catalysed by malonate-semialdehyde dehydrogenase (acetylating) / methylmalonate-semialdehyde dehydrogenase: LCW13_06955, LCW13_07620, LCW13_10555, LCW13_12495.
* Succinate <=> Succinyl-CoA. ATP + Succinate + CoA <=> ADP + Orthophosphate + Succinyl-CoA (R00405, EC 6.2.1.5). Catalysed by succinyl-CoA synthetase alpha subunit: sucD (LCW13_02670); succinyl-CoA synthetase beta subunit: sucC (LCW13_02665).
* Glycerone phosphate => Methylglyoxal. Glycerone phosphate <=> Methylglyoxal + Orthophosphate (R01016, EC 4.2.3.3). Catalysed by methylglyoxal synthase: LCW13_04335.
* Methylglyoxal => Hydroxyacetone. Methylglyoxal + NADPH + H+ <=> Hydroxyacetone + NADP+ (R02528, EC 1.1.1.-). Catalysed by NADP-dependent alcohol dehydrogenase: LCW13_12320.

## Modules complete in this genome
* Dimethylsulfoniopropionate (DMSP) degradation, cleavage pathway, DMSP => acetyl-CoA (M00991)
* Methylcitrate cycle (M00982)
